L-isoleucine biosynthesis in Cellulomonas gelida

Class: Amino-acid biosynthesis. Proteins placed by automatic annotation (unreviewed entries).

Sub-pathway: 2-oxobutanoate from pyruvate
Step 1 of 3: (R)-citramalate synthase (EC 2.3.3.21). Genes: cimA (CGE01nite_03010, A0A4Y3KJC6)
  pyruvate + acetyl-CoA + H2O = (3R)-citramalate + CoA + H(+) [RHEA:19045]

Sub-pathway: L-isoleucine from 2-oxobutanoate
Step 1 of 4: acetolactate synthase (EC 2.2.1.6). Genes: ilvB (CGE01nite_02940, A0A4Y3KGN7), ilvH (CGE01nite_02950, A0A4Y3KI34)
  2 pyruvate + H(+) = (2S)-2-acetolactate + CO2 [RHEA:25249]
Step 2 of 4: ketol-acid reductoisomerase (NADP(+)) (EC 1.1.1.86); ketol-acid reductoisomerase [NAD(P)(+)] (EC 1.1.1.383). Genes: ilvC (CGE01nite_02960, A0A4Y3KIX9)
  (2R)-2,3-dihydroxy-3-methylbutanoate + NADP(+) = (2S)-2-acetolactate + NADPH + H(+) [RHEA:22068]
  (2R,3R)-2,3-dihydroxy-3-methylpentanoate + NADP(+) = (S)-2-ethyl-2-hydroxy-3-oxobutanoate + NADPH + H(+) [RHEA:13493]
Step 3 of 4: dihydroxy-acid dehydratase (EC 4.2.1.9). Genes: ilvD_2 (CGE01nite_22620, A0A4Y3KKQ9), ilvD_1 (CGE01nite_22580, A0A4Y3KLZ9)
  (2R)-2,3-dihydroxy-3-methylbutanoate = 3-methyl-2-oxobutanoate + H2O [RHEA:24809]
  (2R,3R)-2,3-dihydroxy-3-methylpentanoate = (S)-3-methyl-2-oxopentanoate + H2O [RHEA:27694]
Step 4 of 4: branched-chain-amino-acid transaminase (EC 2.6.1.42). Genes: ilvE (CGE01nite_02990, A0A4Y3KJA4)
  L-leucine + 2-oxoglutarate = 4-methyl-2-oxopentanoate + L-glutamate [RHEA:18321]
  L-valine + 2-oxoglutarate = 3-methyl-2-oxobutanoate + L-glutamate [RHEA:24813]
  L-isoleucine + 2-oxoglutarate = (S)-3-methyl-2-oxopentanoate + L-glutamate [RHEA:24801]
